Organism: Perca flavescens. Proteins placed by automatic annotation (unreviewed entries).

Sub-pathway: 7,8-dihydroneopterin triphosphate from GTP
Step 1 of 1: GTP cyclohydrolase I (EC 3.5.4.16). Genes: EPR50_G00212440 (A0A484C301), EPR50_G00008060 (A0A484DPZ3)
  GTP + H2O = 7,8-dihydroneopterin 3'-triphosphate + formate + H(+) [RHEA:17473]

Pathway: 7,8-dihydroneopterin triphosphate biosynthesis (cofactor biosynthesis) in Perca flavescens.
